A KEGG organism pathway
Organism: Xylanimonas allomyrinae (Prokaryotes > Bacteria > Actinomycetota > Xylanimonas)
Projected from a reference pathway through KEGG orthologs, so not all of it need apply to this organism.
Only part of this genome's gene assignments is listed here.

## Reaction sequence 1
1. Pyruvate + Thiamin diphosphate => 2-(alpha-Hydroxyethyl)thiamine diphosphate. Pyruvate + Thiamin diphosphate <=> 2-(alpha-Hydroxyethyl)thiamine diphosphate + CO2 (R00014, EC 1.2.4.1). Catalysed by pyruvate dehydrogenase E1 component: aceE (ET495_06690).
2. 2-(alpha-Hydroxyethyl)thiamine diphosphate + Enzyme N6-(lipoyl)lysine <=> [Dihydrolipoyllysine-residue acetyltransferase] S-acetyldihydrolipoyllysine + Thiamin diphosphate (R03270, EC 1.2.4.1). Catalysed by pyruvate dehydrogenase E1 component: aceE.
3. [Dihydrolipoyllysine-residue acetyltransferase] S-acetyldihydrolipoyllysine => Acetyl-CoA + Enzyme N6-(dihydrolipoyl)lysine. Acetyl-CoA + Enzyme N6-(dihydrolipoyl)lysine <=> CoA + [Dihydrolipoyllysine-residue acetyltransferase] S-acetyldihydrolipoyllysine (R02569, EC 2.3.1.12). Catalysed by pyruvate dehydrogenase E2 component (dihydrolipoyllysine-residue acetyltransferase): sucB (ET495_06410).
Alternative to steps 1-3: Pyruvate => Acetyl-CoA. Pyruvate + CoA + NAD+ <=> Acetyl-CoA + CO2 + NADH + H+ (R00209, EC 1.2.1.104). Catalysed by pyruvate dehydrogenase E1 component: aceE; dihydrolipoyl dehydrogenase: lpdA (ET495_07590); pyruvate dehydrogenase E2 component (dihydrolipoyllysine-residue acetyltransferase): sucB.
4. Enzyme N6-(dihydrolipoyl)lysine <=> Enzyme N6-(lipoyl)lysine. Enzyme N6-(dihydrolipoyl)lysine + NAD+ <=> Enzyme N6-(lipoyl)lysine + NADH + H+ (R07618, EC 1.8.1.4). Catalysed by dihydrolipoyl dehydrogenase: lpdA.

## Reaction sequence 2
1. Octanoyl-[acp] => [Lipoyl-carrier protein E2]-N6-octanoyl-L-lysine. Octanoyl-[acp] + Lipoyl-carrier protein E2 <=> [Lipoyl-carrier protein E2]-N6-octanoyl-L-lysine + Acyl-carrier protein (R12427, EC 2.3.1.181). Catalysed by lipoyl(octanoyl) transferase: lipB (ET495_06440).
2. [Lipoyl-carrier protein E2]-N6-octanoyl-L-lysine => Enzyme N6-(dihydrolipoyl)lysine. [Lipoyl-carrier protein E2]-N6-octanoyl-L-lysine + [Fe-S] cluster scaffold protein carrying a [4Fe-4S]2+ cluster + 2 S-Adenosyl-L-methionine + 2 Reduced [2Fe-2S] ferredoxin + 8 H+ <=> Enzyme N6-(dihydrolipoyl)lysine + [Fe-S] cluster scaffold protein + 2 Hydrogen sulfide + 4 Fe2+ + 2 L-Methionine + 2 5'-Deoxyadenosine + 2 Oxidized [2Fe-2S] ferredoxin (R12423, EC 2.8.1.8). Catalysed by lipoyl synthase: lipA (ET495_06445).
3. From the substrate of step 1: Octanoyl-[acp] => [Glycine cleavage system H]-N6-octanoyl-L-lysine. Octanoyl-[acp] + Glycine cleavage system H <=> [Glycine cleavage system H]-N6-octanoyl-L-lysine + Acyl-carrier protein (R12428, EC 2.3.1.181). Catalysed by lipoyl(octanoyl) transferase: lipB.
4. [Glycine cleavage system H]-N6-octanoyl-L-lysine => Dihydrolipoylprotein. [Glycine cleavage system H]-N6-octanoyl-L-lysine + [Fe-S] cluster scaffold protein carrying a [4Fe-4S]2+ cluster + 2 S-Adenosyl-L-methionine + 2 Reduced [2Fe-2S] ferredoxin + 8 H+ <=> Dihydrolipoylprotein + [Fe-S] cluster scaffold protein + 2 Hydrogen sulfide + 4 Fe2+ + 2 L-Methionine + 2 5'-Deoxyadenosine + 2 Oxidized [2Fe-2S] ferredoxin (R12424, EC 2.8.1.8). Catalysed by lipoyl synthase: lipA.

## Reaction sequence 3 (genes listed for only part of it)
1. Glycine + Lipoylprotein => [Protein]-S8-aminomethyldihydrolipoyllysine + CO2. Reaction R03425.
2. [Protein]-S8-aminomethyldihydrolipoyllysine + Tetrahydrofolate <=> Dihydrolipoylprotein + 5,10-Methylenetetrahydrofolate + Ammonia (R04125, EC 2.1.2.10). Catalysed by glycine cleavage system T protein (aminomethyltransferase): gcvT (ET495_13255).
3. Dihydrolipoylprotein <=> Lipoylprotein. Dihydrolipoylprotein + NAD+ <=> Lipoylprotein + NADH + H+ (R03815, EC 1.8.1.4). Catalysed by dihydrolipoyl dehydrogenase: lpdA.
4. From the substrate of step 2: Glycine + Tetrahydrofolate => Ammonia + 5,10-Methylenetetrahydrofolate. Glycine + Tetrahydrofolate + NAD+ <=> 5,10-Methylenetetrahydrofolate + Ammonia + CO2 + NADH + H+ (R01221, EC 1.4.1.27). Catalysed by dihydrolipoyl dehydrogenase: lpdA; glycine cleavage system T protein (aminomethyltransferase): gcvT; glycine cleavage system H protein: gcvH (ET495_13260).

## Further reactions
Links Enzyme N6-(dihydrolipoyl)lysine + 2-Methylpropanoyl-CoA and [Dihydrolipoyllysine-residue (2-methylpropanoyl)transferase] S-(2-methylpropanoyl)dihydrolipoyllysine. 2-Methylpropanoyl-CoA + Enzyme N6-(dihydrolipoyl)lysine <=> CoA + [Dihydrolipoyllysine-residue (2-methylpropanoyl)transferase] S-(2-methylpropanoyl)dihydrolipoyllysine (R02662, EC 2.3.1.168). Catalysed by 2-oxoisovalerate dehydrogenase E2 component (dihydrolipoyl transacylase): ET495_12125.
Links Enzyme N6-(dihydrolipoyl)lysine + (S)-2-Methylbutanoyl-CoA and [Dihydrolipoyllysine-residue (2-methylpropanoyl)transferase] S-(2-methylbutanoyl)dihydrolipoyllysine. (S)-2-Methylbutanoyl-CoA + Enzyme N6-(dihydrolipoyl)lysine <=> CoA + [Dihydrolipoyllysine-residue (2-methylpropanoyl)transferase] S-(2-methylbutanoyl)dihydrolipoyllysine (R03174, EC 2.3.1.168). Catalysed by 2-oxoisovalerate dehydrogenase E2 component (dihydrolipoyl transacylase): ET495_12125.
Links Enzyme N6-(dihydrolipoyl)lysine + 3-Methylbutanoyl-CoA and [Dihydrolipoyllysine-residue (2-methylpropanoyl)transferase] S-(3-methylbutanoyl)dihydrolipoyllysine. 3-Methylbutanoyl-CoA + Enzyme N6-(dihydrolipoyl)lysine <=> CoA + [Dihydrolipoyllysine-residue (2-methylpropanoyl)transferase] S-(3-methylbutanoyl)dihydrolipoyllysine (R04097, EC 2.3.1.168). Catalysed by 2-oxoisovalerate dehydrogenase E2 component (dihydrolipoyl transacylase): ET495_12125.
2-Oxoglutarate + Thiamin diphosphate => 3-Carboxy-1-hydroxypropyl-ThPP. 2-Oxoglutarate + Thiamin diphosphate <=> 3-Carboxy-1-hydroxypropyl-ThPP + CO2 (R00621, EC 1.2.4.2). Catalysed by multifunctional 2-oxoglutarate metabolism enzyme: ET495_08605.
3-Carboxy-1-hydroxypropyl-ThPP + Enzyme N6-(lipoyl)lysine <=> [Dihydrolipoyllysine-residue succinyltransferase] S-succinyldihydrolipoyllysine + Thiamin diphosphate (R03316, EC 1.2.4.2). Catalysed by multifunctional 2-oxoglutarate metabolism enzyme: ET495_08605.
Links Thiamin diphosphate + 3-Methyl-2-oxobutanoic acid and 2-Methyl-1-hydroxypropyl-ThPP. 3-Methyl-2-oxobutanoic acid + Thiamin diphosphate <=> 2-Methyl-1-hydroxypropyl-ThPP + CO2 (R07599, EC 1.2.4.4). Catalysed by 2-oxoisovalerate dehydrogenase E1 component subunit alpha: pdhA (ET495_12135); 2-oxoisovalerate dehydrogenase E1 component subunit beta: ET495_12130.
Links 2-Methyl-1-hydroxypropyl-ThPP + Enzyme N6-(lipoyl)lysine and Thiamin diphosphate + [Dihydrolipoyllysine-residue (2-methylpropanoyl)transferase] S-(2-methylpropanoyl)dihydrolipoyllysine. 2-Methyl-1-hydroxypropyl-ThPP + Enzyme N6-(lipoyl)lysine <=> [Dihydrolipoyllysine-residue (2-methylpropanoyl)transferase] S-(2-methylpropanoyl)dihydrolipoyllysine + Thiamin diphosphate (R07600, EC 1.2.4.4). Catalysed by 2-oxoisovalerate dehydrogenase E1 component subunit alpha: pdhA; 2-oxoisovalerate dehydrogenase E1 component subunit beta: ET495_12130.
Links Thiamin diphosphate + 4-Methyl-2-oxopentanoate and 3-Methyl-1-hydroxybutyl-ThPP. 4-Methyl-2-oxopentanoate + Thiamin diphosphate <=> 3-Methyl-1-hydroxybutyl-ThPP + CO2 (R07601, EC 1.2.4.4). Catalysed by 2-oxoisovalerate dehydrogenase E1 component subunit alpha: pdhA; 2-oxoisovalerate dehydrogenase E1 component subunit beta: ET495_12130.
Links 3-Methyl-1-hydroxybutyl-ThPP + Enzyme N6-(lipoyl)lysine and Thiamin diphosphate + [Dihydrolipoyllysine-residue (2-methylpropanoyl)transferase] S-(3-methylbutanoyl)dihydrolipoyllysine. 3-Methyl-1-hydroxybutyl-ThPP + Enzyme N6-(lipoyl)lysine <=> [Dihydrolipoyllysine-residue (2-methylpropanoyl)transferase] S-(3-methylbutanoyl)dihydrolipoyllysine + Thiamin diphosphate (R07602, EC 1.2.4.4). Catalysed by 2-oxoisovalerate dehydrogenase E1 component subunit alpha: pdhA; 2-oxoisovalerate dehydrogenase E1 component subunit beta: ET495_12130.
Links Thiamin diphosphate + (S)-3-Methyl-2-oxopentanoic acid and 2-Methyl-1-hydroxybutyl-ThPP. (S)-3-Methyl-2-oxopentanoic acid + Thiamin diphosphate <=> 2-Methyl-1-hydroxybutyl-ThPP + CO2 (R07603, EC 1.2.4.4). Catalysed by 2-oxoisovalerate dehydrogenase E1 component subunit alpha: pdhA; 2-oxoisovalerate dehydrogenase E1 component subunit beta: ET495_12130.
Links 2-Methyl-1-hydroxybutyl-ThPP + Enzyme N6-(lipoyl)lysine and Thiamin diphosphate + [Dihydrolipoyllysine-residue (2-methylpropanoyl)transferase] S-(2-methylbutanoyl)dihydrolipoyllysine. 2-Methyl-1-hydroxybutyl-ThPP + Enzyme N6-(lipoyl)lysine <=> [Dihydrolipoyllysine-residue (2-methylpropanoyl)transferase] S-(2-methylbutanoyl)dihydrolipoyllysine + Thiamin diphosphate (R07604, EC 1.2.4.4). Catalysed by 2-oxoisovalerate dehydrogenase E1 component subunit alpha: pdhA; 2-oxoisovalerate dehydrogenase E1 component subunit beta: ET495_12130.
[Dihydrolipoyllysine-residue succinyltransferase] S-succinyldihydrolipoyllysine => Succinyl-CoA + Enzyme N6-(dihydrolipoyl)lysine. Succinyl-CoA + Enzyme N6-(dihydrolipoyl)lysine <=> CoA + [Dihydrolipoyllysine-residue succinyltransferase] S-succinyldihydrolipoyllysine (R02570, EC 2.3.1.61). Catalysed by multifunctional 2-oxoglutarate metabolism enzyme: ET495_08605.
(R)-Lipoate => Lipoyl-AMP. ATP + (R)-Lipoate <=> Diphosphate + Lipoyl-AMP (R07770, EC 6.3.1.20). Catalysed by lipoate---protein ligase: ET495_07740.
Octanoic acid => [Lipoyl-carrier protein E2]-N6-octanoyl-L-lysine. ATP + Octanoic acid + Lipoyl-carrier protein E2 <=> [Lipoyl-carrier protein E2]-N6-octanoyl-L-lysine + AMP + Diphosphate (R12429, EC 6.3.1.20). Catalysed by lipoate---protein ligase: ET495_07740.
(R)-Lipoate => Lipoylprotein. ATP + (R)-Lipoate + Glycine cleavage system H <=> Lipoylprotein + AMP + Diphosphate (R12433, EC 6.3.1.20). Catalysed by lipoate---protein ligase: ET495_07740.
Dihydrolipoate => Dihydrolipoyl-AMP. ATP + Dihydrolipoate <=> Dihydrolipoyl-AMP + Diphosphate (R12434). Catalysed by lipoate---protein ligase: ET495_07740.
(R)-Lipoate => Enzyme N6-(lipoyl)lysine. ATP + (R)-Lipoate + Lipoyl-carrier protein E2 <=> Enzyme N6-(lipoyl)lysine + AMP + Diphosphate (R12449, EC 6.3.1.20). Catalysed by lipoate---protein ligase: ET495_07740.

Name of this pathway: Lipoic acid metabolism - Xylanimonas allomyrinae
KEGG pathway xyl00785
Class: Metabolism > Metabolism of cofactors and vitamins

## Modules complete in this genome
Pyruvate oxidation, pyruvate => acetyl-CoA (M00307)
Lipoic acid biosynthesis, plants and bacteria, octanoyl-ACP => dihydrolipoyl-E2/H (M00881)
